Naphthalene degradation - Advenella kashmirensis
KEGG pathway aka00626
Organism: Advenella kashmirensis (Prokaryotes > Bacteria > Betaproteobacteria > Advenella)
Derived from the reference map by orthology, which does not show that the pathway is active here.
Class: Metabolism > Xenobiotics biodegradation and metabolism

## Reactions
- 1-Hydroxymethylnaphthalene => 1-Naphthaldehyde. 1-Hydroxymethylnaphthalene + NAD+ <=> 1-Naphthaldehyde + NADH + H+ (R06917, EC 1.1.1.1). Catalysed by S-(hydroxymethyl)glutathione dehydrogenase / alcohol dehydrogenase: TKWG_16065; alcohol dehydrogenase, propanol-preferring: TKWG_14435.
- (2-Naphthyl)methanol => 2-Naphthaldehyde. (2-Naphthyl)methanol + NAD+ <=> 2-Naphthaldehyde + NADH + H+ (R06927, EC 1.1.1.1). Catalysed by S-(hydroxymethyl)glutathione dehydrogenase / alcohol dehydrogenase: TKWG_16065; alcohol dehydrogenase, propanol-preferring: TKWG_14435.
